# Tietze's syndrome

Organism: Mus musculus
Source: Rat Genome Database disease ontology annotations
Evidence codes: ISO sequence orthology

A cartilage disease that is characterized by localized tenderness and non-suppurative swelling, typically associated with the 2nd or 3rd costal cartilages unilaterally caused by inflammation of one or more of the costal cartilages and that has symptom anterior chest pain.

Genes annotated directly (1):
- Mitf (melanogenesis associated transcription factor): ISO PMID:10851256

Identifier: DOID:14021
Synonyms: costal chondritis; costalchondritis; costochondral junction syndrome; costochondritis; slipping rib syndrome; Tietze's disease
Parent terms: is a cartilage disease; is a syndrome
